DUMP biosynthesis in Ancylobacter pratisalsi

Class: Pyrimidine metabolism. Proteins placed by automatic annotation (unreviewed entries).

Sub-pathway: dUMP from dCTP (dUTP route)
Step 2 of 2: dUTP diphosphatase (EC 3.6.1.23). Genes: dut (G3A50_08715, A0A6P1YPX9)
  dUTP + H2O = dUMP + diphosphate + H(+) [RHEA:10248]
